# One carbon pool by folate - Psychromonas sp. CNPT3
KEGG pathway psy00670
Organism: Psychromonas sp. CNPT3 (Prokaryotes > Bacteria > other Gammaproteobacteria > Psychromonas)
Projected from a reference pathway through KEGG orthologs, so not all of it need apply to this organism.
Class: Metabolism > Metabolism of cofactors and vitamins

C1-unit interconversion, prokaryotes (module M00140, partly present)
(1) Tetrahydrofolate <=> 5,10-Methylenetetrahydrofolate. 5,10-Methylenetetrahydrofolate + Glycine + H2O <=> Tetrahydrofolate + L-Serine (R00945, EC 2.1.2.1). Catalysed by glycine hydroxymethyltransferase: PCNPT3_04415.
(2) 5,10-Methylenetetrahydrofolate <=> 5,10-Methenyltetrahydrofolate. 5,10-Methylenetetrahydrofolate + NADP+ <=> 5,10-Methenyltetrahydrofolate + NADPH (R01220, EC 1.5.1.5). Catalysed by methylenetetrahydrofolate dehydrogenase (NADP+) / methenyltetrahydrofolate cyclohydrolase: PCNPT3_08175.
(3) 5,10-Methenyltetrahydrofolate <=> 10-Formyltetrahydrofolate. 5,10-Methenyltetrahydrofolate + H2O <=> 10-Formyltetrahydrofolate + H+ (R01655, EC 3.5.4.9). Catalysed by methylenetetrahydrofolate dehydrogenase (NADP+) / methenyltetrahydrofolate cyclohydrolase: PCNPT3_08175.
(4) 10-Formyltetrahydrofolate <=> Tetrahydrofolate. Reaction R00943. No gene is listed for this step.

Further reactions
- 5,10-Methylenetetrahydrofolate <=> Dihydrofolate. dUMP + 5,10-Methylenetetrahydrofolate <=> Dihydrofolate + dTMP (R02101, EC 2.1.1.45). Catalysed by thymidylate synthase: thyA (PCNPT3_11215).
- Dihydrofolate <=> Tetrahydrofolate. Tetrahydrofolate + NAD+ <=> Dihydrofolate + NADH + H+ (R00936, EC 1.5.1.3). Catalysed by dihydrofolate reductase: PCNPT3_03850.
- Dihydrofolate <=> Tetrahydrofolate. Tetrahydrofolate + NADP+ <=> Dihydrofolate + NADPH + H+ (R00939, EC 1.5.1.3). Catalysed by dihydrofolate reductase: PCNPT3_03850.
- Folinic acid => 5,10-Methenyltetrahydrofolate. ATP + Folinic acid + H+ <=> ADP + Orthophosphate + 5,10-Methenyltetrahydrofolate (R02301, EC 6.3.3.2). Catalysed by 5-formyltetrahydrofolate cyclo-ligase: PCNPT3_10765.
- 5,10-Methenyltetrahydrofolate => Tetrahydrofolate. 5'-Phosphoribosylglycinamide + 5,10-Methenyltetrahydrofolate + H2O <=> 5'-Phosphoribosyl-N-formylglycinamide + Tetrahydrofolate (R04326, EC 2.1.2.2). Catalysed by phosphoribosylglycinamide formyltransferase 1: PCNPT3_03975.
- 10-Formyltetrahydrofolate => Tetrahydrofolate. 10-Formyltetrahydrofolate + H2O <=> Formate + Tetrahydrofolate (R00944, EC 3.5.1.10). Catalysed by formyltetrahydrofolate deformylase: PCNPT3_03270.
- 10-Formyltetrahydrofolate => Tetrahydrofolate. L-Methionyl-tRNA + 10-Formyltetrahydrofolate <=> Tetrahydrofolate + N-Formylmethionyl-tRNA (R03940, EC 2.1.2.9). Catalysed by methionyl-tRNA formyltransferase: PCNPT3_00690.
- 10-Formyltetrahydrofolate <=> Tetrahydrofolate. 10-Formyltetrahydrofolate + 5'-Phosphoribosylglycinamide <=> Tetrahydrofolate + 5'-Phosphoribosyl-N-formylglycinamide (R04325, EC 2.1.2.2). Catalysed by phosphoribosylglycinamide formyltransferase 1: PCNPT3_03975.
- 10-Formyltetrahydrofolate <=> Tetrahydrofolate. 10-Formyltetrahydrofolate + 1-(5'-Phosphoribosyl)-5-amino-4-imidazolecarboxamide <=> Tetrahydrofolate + 1-(5'-Phosphoribosyl)-5-formamido-4-imidazolecarboxamide (R04560, EC 2.1.2.3). Catalysed by phosphoribosylaminoimidazolecarboxamide formyltransferase / IMP cyclohydrolase: PCNPT3_01830.
- Folate => Tetrahydrofolate. Tetrahydrofolate + 2 NAD+ <=> Folate + 2 NADH + 2 H+ (R00937, EC 1.5.1.3). Catalysed by dihydrofolate reductase: PCNPT3_03850.
- Folate => Tetrahydrofolate. Tetrahydrofolate + 2 NADP+ <=> Folate + 2 NADPH + 2 H+ (R00940, EC 1.5.1.3). Catalysed by dihydrofolate reductase: PCNPT3_03850.
- Folate <=> Dihydrofolate. Dihydrofolate + NAD+ <=> Folate + NADH + H+ (R02235, EC 1.5.1.3). Catalysed by dihydrofolate reductase: PCNPT3_03850.
- Folate <=> Dihydrofolate. Dihydrofolate + NADP+ <=> Folate + NADPH + H+ (R02236, EC 1.5.1.3). Catalysed by dihydrofolate reductase: PCNPT3_03850.

Modules complete in this genome
- Tetrahydrofolate biosynthesis, GTP => THF (M00126)
